A KEGG organism pathway
Organism: Aspergillus fischeri (Eukaryotes > Fungi > Ascomycetes > Eurotiomycetes)
Derived from the reference map by orthology, which does not show that the pathway is active here.

## Reactions
Globotriaosylceramide => Lactosylceramide. H2O + Globotriaosylceramide <=> D-Galactose + Lactosylceramide (R05961, EC 3.2.1.22). Catalysed by alpha-galactosidase: NFIA_023390, NFIA_029860, NFIA_039990, NFIA_048850, NFIA_073100, NFIA_094540, NFIA_094580.
Globoside => Globotriaosylceramide. H2O + Globoside <=> N-Acetyl-D-galactosamine + Globotriaosylceramide (R05963, EC 3.2.1.52). Catalysed by hexosaminidase: NFIA_032880, NFIA_097830.

This pathway is Glycosphingolipid biosynthesis - globo and isoglobo series - Aspergillus fischeri.
KEGG pathway nfi00603
Class: Metabolism > Glycan biosynthesis and metabolism
